UDP-alpha-D-glucuronate biosynthesis in Primorskyibacter sedentarius

Class: Nucleotide-sugar biosynthesis. Proteins placed by automatic annotation (unreviewed entries).

Sub-pathway: UDP-alpha-D-glucuronate from UDP-alpha-D-glucose
Step 1 of 1: UDP-glucose 6-dehydrogenase (EC 1.1.1.22). Genes: EDD52_102206 (A0A4R3JJP6)
  UDP-alpha-D-glucose + 2 NAD(+) + H2O = UDP-alpha-D-glucuronate + 2 NADH + 3 H(+) [RHEA:23596]
